S-adenosyl-L-methionine biosynthesis in Ktedonospora formicarum

Class: Amino-acid biosynthesis. Proteins placed by automatic annotation (unreviewed entries).

Sub-pathway: S-adenosyl-L-methionine from L-methionine
Step 1 of 1: methionine adenosyltransferase (EC 2.5.1.6). Genes: metK (KSX_35090, A0A8J3I0H0)
  L-methionine + ATP + H2O = S-adenosyl-L-methionine + phosphate + diphosphate [RHEA:21080]
